CTP biosynthesis via de novo pathway in Gillisella terrae

Class: Pyrimidine metabolism. Proteins placed by automatic annotation (unreviewed entries).

Sub-pathway: UDP from UMP (UMPK route)
Step 1 of 1: UMP kinase (EC 2.7.4.22). Genes: pyrH (E6C51_03500, A0A4S4A6K8)
  UMP + ATP = UDP + ADP [RHEA:24400]

Sub-pathway: CTP from UDP
Step 2 of 2: CTP synthase (glutamine hydrolyzing) (EC 6.3.4.2). Genes: pyrG (E6C51_03220, A0A4S4A6F9)
  UTP + L-glutamine + ATP + H2O = CTP + L-glutamate + ADP + phosphate + 2 H(+) [RHEA:26426]
  UTP + NH4(+) + ATP = CTP + ADP + phosphate + 2 H(+) [RHEA:16597]
  L-glutamine + H2O = L-glutamate + NH4(+) [RHEA:15889]
